EMBL GEMs Leptospira kmetyi serovar Malaysia str Bejo Iso9: Vitamins and Cofactor Biosynthesis
Organism: Leptospira kmetyi serovar Malaysia str Bejo Iso9
9 reactions and 6 genes.
The model file names no subsystems; reactions are grouped by the subsystem or pathway that their identifiers have in BiGG, VMH, KEGG or MetaCyc, so a group may be only a fragment of its pathway.

1. Futalosine synthase
   Chorismate + H+ + IMP + Phosphoenolpyruvate → CO2 + 2 Phosphate + Pyruvate + Futalosine  (cytosol)

2. Futalosine hydrolase, EC 3.2.2.26
   H2O + Futalosine → Hypoxanthine + De-hypoxanthine futalosine  (cytosol)

3. Dehypoxanthinylfutalosine cyclase
   2 S-Adenosyl-L-methionine + 2 Flavodoxin reduced + De-hypoxanthine futalosine → 2 5'-Deoxyadenosine + 2 Flavodoxin semi oxidized + 2 L-Methionine + Cyclic de-hypoxanthine futalosine  (cytosol)
   Genes: WP_020986206.1

4. 1,4-dihydroxy-6-naphthoate synthase
   Cyclic de-hypoxanthine futalosine → 1,4-Dihydroxy-2-naphthoate + D-Glyceraldehyde  (cytosol)
   Genes: WP_020985419.1

5. Hydroxymethylpyrimidine kinase (CTP)
   4-Amino-5-hydroxymethyl-2-methylpyrimidine + CTP → 4-Amino-2-methyl-5-phosphomethylpyrimidine + CDP + H+  (cytosol)
   Genes: WP_010573030.1

6. Hydroxymethylpyrimidine kinase (UTP)
   4-Amino-5-hydroxymethyl-2-methylpyrimidine + UTP → 4-Amino-2-methyl-5-phosphomethylpyrimidine + H+ + UDP  (cytosol)
   Genes: WP_010573030.1

7. Hydroxymethylpyrimidine kinase (GTP)
   4-Amino-5-hydroxymethyl-2-methylpyrimidine + GTP → 4-Amino-2-methyl-5-phosphomethylpyrimidine + GDP + H+  (cytosol)
   Genes: WP_010573030.1

8. Phosphopantothenate-cysteine ligase, EC 6.3.2.5
   D-4'-Phosphopantothenate + CTP + L-Cysteine → N-((R)-4-Phosphopantothenoyl)-L-cysteine + CDP + H+ + Phosphate  (cytosol)
   Genes: WP_010572809.1 or WP_010572810.1

9. Protoporphyrinogen oxidase (anaerobic, FAD)
   3 Flavin adenine dinucleotide oxidized + Protoporphyrinogen IX → 3 Flavin adenine dinucleotide reduced + Protoporphyrin  (cytosol)
   Genes: WP_040912727.1